Organism: Flagellimonas sediminis. Proteins placed by automatic annotation (unreviewed entries).

Sub-pathway: quinolinate from L-kynurenine
Step 1 of 3: kynurenine 3-monooxygenase (EC 1.14.13.9). Genes: kmo (GTK07_14795, A0A6I5KUI9)
  L-kynurenine + NADPH + O2 + H(+) = 3-hydroxy-L-kynurenine + NADP(+) + H2O [RHEA:20545]
Step 2 of 3: kynureninase (EC 3.7.1.3). Genes: kynU (GTK07_14855, A0A6I5KUQ8)
  3-hydroxy-L-kynurenine + H2O = 3-hydroxyanthranilate + L-alanine + H(+) [RHEA:25143]
  L-kynurenine + H2O = anthranilate + L-alanine + H(+) [RHEA:16813]
Step 3 of 3: 3-hydroxyanthranilate 3,4-dioxygenase (EC 1.13.11.6). Genes: nbaC (GTK07_01200, A0A6I5KN50)
  3-hydroxyanthranilate + O2 = (2Z,4Z)-2-amino-3-carboxymuconate 6-semialdehyde [RHEA:17953]

Sub-pathway: nicotinate D-ribonucleotide from quinolinate
Step 1 of 1: nicotinate-nucleotide diphosphorylase (carboxylating) (EC 2.4.2.19). Genes: nadC (GTK07_11745, A0A6I5L2S0)
  nicotinate beta-D-ribonucleotide + CO2 + diphosphate = quinolinate + 5-phospho-alpha-D-ribose 1-diphosphate + 2 H(+) [RHEA:12733]

Sub-pathway: deamido-NAD(+) from nicotinate D-ribonucleotide
Step 1 of 1: nicotinate-nucleotide adenylyltransferase (EC 2.7.7.18). Genes: nadD (GTK07_03120, A0A6I5KP48)
  nicotinate beta-D-ribonucleotide + ATP + H(+) = deamido-NAD(+) + diphosphate [RHEA:22860]

Sub-pathway: NAD(+) from deamido-NAD(+) (ammonia route)
Step 1 of 1: NAD(+) synthase (EC 6.3.1.5). Genes: nadE (GTK07_08985, A0A6I5KYN4)
  deamido-NAD(+) + NH4(+) + ATP = AMP + diphosphate + NAD(+) + H(+) [RHEA:21188]

Pathway: NAD(+) biosynthesis (cofactor biosynthesis) in Flagellimonas sediminis.
